Organism: Sulfurimonas denitrificans DSM 1251. Proteins placed by automatic annotation (unreviewed entries).

Sub-pathway: thiamine diphosphate from thiamine phosphate
Step 1 of 1: thiamine-phosphate kinase (EC 2.7.4.16). Genes: thiL (Suden_1031, Q30RS2)
  thiamine phosphate + ATP = thiamine diphosphate + ADP [RHEA:15913]

Pathway: thiamine diphosphate biosynthesis (cofactor biosynthesis) in Sulfurimonas denitrificans DSM 1251.
